Aromatic Compound degradation in Spiribacter salinus M19 40
Subsystem of EMBL GEMs Spiribacter salinus M19 40, a genome-scale metabolic model of Spiribacter salinus M19 40. It holds 9 reactions and 1 gene.
The model file names no subsystems; reactions are grouped by the subsystem or pathway that their identifiers have in BiGG, VMH, KEGG or MetaCyc, so a group may be only a fragment of its pathway.

- 4-Hydroxybenzoate + ATP + Coenzyme A -> AMP + Diphosphate + 4 hydroxybenoyl CoA in the cytosol. 4-hydroxybenzoate--coenzyme A ligase (EC 6.2.1.27), no gene assigned.
- 4-Hydroxybenzoate + Succinyl-CoA <-> Succinate + 4 hydroxybenoyl CoA in the cytosol. Succinyl:4-hydroxybenzoate CoA transferase, encoded by WP_016353977.1.
- Succinyl-CoA + Benzylsuccinate <-> Succinate + Benzylsuccinyl-CoA in the cytosol. Benzylsuccinate CoA-transferase (EC 2.8.3.15), no gene assigned.
- 4 H+ + Succinyl-CoA + Benzoate <-> Succinate + Benzoyl-CoA in the cytosol. Succinyl:benzoate CoA transferase, encoded by WP_016353977.1.
- Coenzyme A + 4 H+ + O-Succinylbenzoyl-CoA <-> Succinyl-CoA + Benzoyl-CoA in the cytosol. Benzoylsuccinyl-CoA thiolase, no gene assigned.
- Flavin adenine dinucleotide reduced + E-Phenylitaconyl-CoA -> Flavin adenine dinucleotide oxidized + Benzylsuccinyl-CoA in the cytosol. Benzylsuccinyl-CoA dehydrogenase, no gene assigned.
- Fumarate + Toluene <-> Benzylsuccinate in the cytosol. Benzylsuccinate synthase (EC 4.1.99.11), no gene assigned.
- H2O + E-Phenylitaconyl-CoA <-> (Hydroxymethylphenyl)succinyl-CoA in the cytosol. Phenylitaconyl-CoA hydratase (EC 4.2.1.-), no gene assigned.
- Nicotinamide adenine dinucleotide + (Hydroxymethylphenyl)succinyl-CoA <-> H+ + Nicotinamide adenine dinucleotide - reduced + O-Succinylbenzoyl-CoA in the cytosol. 2-[hydroxy(phenyl)methyl]-succinyl-CoA dehydrogenase, no gene assigned.